RNA processing > organelle machinery > pre-mRNA splicing > plastidial RNA splicing > splicing factor (CFM3)
Helianthus annuus, MapMan bin assignment (PLAZA 5.0)

Identifier: 16.11.4.1.3
Parent bin: RNA processing > organelle machinery > pre-mRNA splicing > plastidial RNA splicing

Genes assigned to this bin (2):
- HanXRQChr04g0126201
- HanXRQChr14g0456821
